L-arabinose degradation via L-ribulose in Musicola paradisiaca Ech703

Class: Carbohydrate degradation. Proteins placed by automatic annotation (unreviewed entries).

Sub-pathway: D-xylulose 5-phosphate from L-arabinose (bacterial route)
Step 1 of 3: L-arabinose isomerase (EC 5.3.1.4). Genes: araA (Dd703_1914, C6C5R3)
  beta-L-arabinopyranose = L-ribulose [RHEA:14821]
Step 2 of 3: ribulokinase (EC 2.7.1.16). Genes: araB (Dd703_1913, C6C5R2)
  L-ribulose + ATP = L-ribulose 5-phosphate + ADP + H(+) [RHEA:22072]
  D-ribulose + ATP = D-ribulose 5-phosphate + ADP + H(+) [RHEA:17601]
